Pathway: Endocytosis - Pseudophryne corroboree (corroboree frog)
KEGG pathway pcob04144
Organism: Pseudophryne corroboree (corroboree frog) (Eukaryotes > Animals > Amphibians > Anura)
The steps and any description are KEGG's general ones. This genome's genes are matched to them by orthology.
Class: Cellular Processes > Transport and catabolism

## Interactions and regulation (reference wiring, genes placed by orthology)
* The complex of SH3GL2 group (SH3GL2, SH3GL1, SH3GL3, SH3GLB1) + CBL binds PDGFRA group (PDGFRA, FGFR2, FGFR3, FGFR4, IGF1R).
* The complex of EPN1 + EPS15L1 binds PDGFRA group.
* The complex of CLTB/CLTC/CLTCL1 + AP2A1 group (AP2A1, AP2A2, AP2M1, AP2S1, 135031181 [AP2B1]) binds EHD2.
* CBL/NEDD4L ubiquitinates PDGFRA group.
* The complex of GRK7 group (GRK7, GRK1, GRK3, GRK4, GRK6, GRK5, 134936547 [GRK4_5_6]) + ARRB2/134993818 [ARRB] phosphorylates CXCR4.
* SRC phosphorylates CAV1 group (CAV1, CAV2, CAV3, 134948365 [CAV2], 134948368 [CAV3]).
* 134910021 [RAB4A] binds 134933252 [RUFY1_2].
* CHMP1B/CHMP1A binds CHMP2A.

## Genes
* PIP5K1B (134896472): 1-phosphatidylinositol-4-phosphate 5-kinase [K00889; EC 2.7.1.68]
* PIP5K1C (134908031): 1-phosphatidylinositol-4-phosphate 5-kinase [K00889; EC 2.7.1.68]
* GRK7 (134909128): rhodopsin kinase [K00909; EC 2.7.11.14]
* GRK1 (135019421): rhodopsin kinase [K00909; EC 2.7.11.14]
* GRK3 (134887405): beta-adrenergic-receptor kinase [K00910; EC 2.7.11.15]
* PLD1 (134909415): phospholipase D1/2 [K01115; EC 3.1.4.4]
* DNM1 (134948559): dynamin 1/3 [K01528; EC 3.6.5.5]
* 134949461: heat shock 70 kDa protein-like [K03283]
* 134949464: heat shock 70 kDa protein [K03283]
* HSPA8 (134966800): heat shock cognate 71 kDa protein [K03283]
* CXCR4 (134944825): C-X-C chemokine receptor type 4 [K04189]
* PARD3 (134927527): partitioning defective protein 3 [K04237]
* PDGFRA (134925467): platelet-derived growth factor receptor alpha [K04363; EC 2.7.10.1]
* CDC42 (134966317): cell division control protein 42 [K04393]
* ARRB2 (134936051): beta-arrestin [K04439]
* 134993818: beta-arrestin [K04439]
* SMAD2 (135055221): mothers against decapentaplegic homolog 2 [K04500]
* 134948222: Ras homolog gene family, member A [K04513]
* RHOA (134958689): Ras homolog gene family, member A [K04513]
* RHOC (135046605): Ras homolog gene family, member A [K04513]
* CLTB (134932997): clathrin light chain B [K04645]
* CLTC (135031987): clathrin heavy chain [K04646]
* CLTCL1 (135070902): clathrin heavy chain [K04646]
* ZFYVE9 (134957183): MAD, mothers against decapentaplegic interacting protein [K04679]
* CBL (134966294): E3 ubiquitin-protein ligase CBL [K04707; EC 2.3.2.27]
* IGF1R (134931880): insulin-like growth factor 1 receptor [K05087; EC 2.7.10.1]
* FGFR2 (135056533): fibroblast growth factor receptor 2 [K05093; EC 2.7.10.1]
* FGFR3 (134928856): fibroblast growth factor receptor 3 [K05094; EC 2.7.10.1]
* FGFR4 (134933015): fibroblast growth factor receptor 4 [K05095; EC 2.7.10.1]
* SRC (135055835): tyrosine-protein kinase Src [K05704; EC 2.7.10.2]
* GIT1 (135049926): G protein-coupled receptor kinase interactor 1 [K05737]
* ARPC5L (134948707): actin related protein 2/3 complex, subunit 5 [K05754]
* ARPC5 (134957680): actin related protein 2/3 complex, subunit 5 [K05754]
* ARPC4 (134958401): actin related protein 2/3 complex, subunit 4 [K05755]
* ARPC3 (135066066): actin related protein 2/3 complex, subunit 3 [K05756]
* ARPC1A (134945108): actin related protein 2/3 complex, subunit 1A/1B [K05757]
* ARPC1B (134945109): actin related protein 2/3 complex, subunit 1A/1B [K05757]
* 135056023: actin related protein 2/3 complex, subunit 1A/1B [K05757]
* ARPC2 (134944973): actin related protein 2/3 complex, subunit 2 [K05758]
* PRKCI (134909402): atypical protein kinase C iota type [K06069; EC 2.7.11.13]
* PARD6G (134928045): partitioning defective protein 6 [K06093]
* PARD6B (135055200): partitioning defective protein 6 [K06093]
* CAV1 (134932643): caveolin 1 [K06278]
* 134910021: Ras-related protein Rab-4A [K07879]
* RAB5A (134927555): Ras-related protein Rab-5A [K07887]
* 134944470: Ras-related protein Rab-5B [K07888]
* RAB5B (135013123): Ras-related protein Rab-5B [K07888]
* RAB5C (135055400): Ras-related protein Rab-5C [K07889]
* RAB7A (134958503): Ras-related protein Rab-7A [K07897; EC 3.6.5.2]
* RAB10 (134908822): Ras-related protein Rab-10 [K07903]
* RAB11A (134931834): Ras-related protein Rab-11A [K07904]
* ARF3 (135014368): ADP-ribosylation factor 3 [K07938]
* ARF4 (134958329): ADP-ribosylation factor 4 [K07939]
* 134949384: ADP-ribosylation factor 6 [K07941]
* ARF6 (134980696): ADP-ribosylation factor 6 [K07941]
* GRK4 (134928509): G protein-coupled receptor kinase [K08291; EC 2.7.11.16]
* GRK6 (134933039): G protein-coupled receptor kinase [K08291; EC 2.7.11.16]
* 134936547: G protein-coupled receptor kinase [K08291; EC 2.7.11.16]
* GRK5 (135056924): G protein-coupled receptor kinase [K08291; EC 2.7.11.16]
* DNAJC6 (134957346): DnaJ homolog subfamily C member 6 [K09526]
* CAPZA2 (134932638): F-actin-capping protein subunit alpha [K10364]
* CAPZA1 (135046578): F-actin-capping protein subunit alpha [K10364]
* CAPZB (134965778): F-actin-capping protein subunit beta [K10365]
* KIF5B (134927521): kinesin family member 5 (plus-end-directed kinesin ATPase) [K10396; EC 5.6.1.3]
* KIF5C (134944852): kinesin family member 5 (plus-end-directed kinesin ATPase) [K10396; EC 5.6.1.3]
* KIF5A (135010293): kinesin family member 5 (plus-end-directed kinesin ATPase) [K10396; EC 5.6.1.3]
* SH3GL2 (134899592): endophilin-A [K11247]
* SH3GL1 (134908766): endophilin-A [K11247]
* SH3GL3 (134931985): endophilin-A [K11247]
* SH3GLB1 (134957792): endophilin-B1 [K11248]
* AP2A1 (134965971): AP-2 complex subunit alpha [K11824]
* AP2A2 (134969060): AP-2 complex subunit alpha [K11824]
* 135031181: AP-2 complex subunit beta-1 [K11825]
* AP2M1 (134909579): AP-2 complex subunit mu-1 [K11826]
* AP2S1 (134949673): AP-2 complex subunit sigma-1 [K11827]
* HGS (135056254): hepatocyte growth factor-regulated tyrosine kinase substrate [K12182]
* TSG101 (134970343): ESCRT-I complex subunit TSG101 [K12183]
* VPS28 (134983046): ESCRT-I complex subunit VPS28 [K12184]
* VPS37A (134924531): ESCRT-I complex subunit VPS37 [K12185]
* SNF8 (135055471): ESCRT-II complex subunit VPS22 [K12188]
* VPS25 (135055691): ESCRT-II complex subunit VPS25 [K12189]
* VPS36 (135005389): ESCRT-II complex subunit VPS36 [K12190]
* CHMP2A (134966524): charged multivesicular body protein 2A [K12191]
* CHMP6 (135056210): charged multivesicular body protein 6 [K12195]
* CHMP1B (134949669): charged multivesicular body protein 1 [K12197]
* CHMP1A (134969504): charged multivesicular body protein 1 [K12197]
* CHMP5 (134927849): charged multivesicular body protein 5 [K12198]
* EHD2 (134949349): EH domain-containing protein 2 [K12469]
* EPN1 (134966163): epsin [K12471]
* EPS15L1 (134904093): epidermal growth factor receptor substrate 15 [K12472]
* EHD4 (134980707): EH domain-containing protein 4 [K12477]
* VPS45 (134980377): vacuolar protein sorting-associated protein 45 [K12479]
* RABEP1 (135027009): Rab GTPase-binding effector protein 1 [K12480]
* 134933252: RUN and FYVE domain-containing protein 1/2 [K12482]
* EHD1 (134969118): EH domain-containing protein 1 [K12483]
* SMAP2 (135033795): stromal membrane-associated protein [K12486]
* GIT2 (134956900): G protein-coupled receptor kinase interactor 2 [K12487]
* ASAP2 (134909048): Arf-GAP with SH3 domain, ANK repeat and PH domain-containing protein [K12488]
* ASAP1 (134927173): Arf-GAP with SH3 domain, ANK repeat and PH domain-containing protein [K12488]
* 135055754: Arf-GAP with SH3 domain, ANK repeat and PH domain-containing protein [K12488]
* ACAP2 (134909500): Arf-GAP with coiled-coil, ANK repeat and PH domain-containing protein [K12489]
* ACAP3 (134966360): Arf-GAP with coiled-coil, ANK repeat and PH domain-containing protein [K12489]
* ARFGAP1 (135055328): ADP-ribosylation factor GTPase-activating protein 1 [K12492]
* ARFGAP2 (134968971): ADP-ribosylation factor GTPase-activating protein 2/3 [K12493]
* IQSEC3 (134933766): IQ motif and SEC7 domain-containing protein [K12495]
* IQSEC2 (134948528): IQ motif and SEC7 domain-containing protein [K12495]
* IQSEC1 (134958177): IQ motif and SEC7 domain-containing protein [K12495]
* CAV2 (134932642): caveolin 2 [K12958]
* 134948365: caveolin 2 [K12958]
* 134948368: caveolin 3 [K12959]
* CAV3 (134957140): caveolin 3 [K12959]
* NEDD4L (135055429): E3 ubiquitin-protein ligase NEDD4-like [K13305; EC 2.3.2.26]
* ACTR2 (134910419): actin-related protein 2 [K17260]
* SNX4 (134944201): sorting nexin-4 [K17919]
* CYTH3 (134945285): cytohesin [K18441]
* CYTH2 (134966226): cytohesin [K18441]
* 135056038: cytohesin [K18441]
* ARFGEF1 (134928295): brefeldin A-inhibited guanine nucleotide-exchange protein [K18442]
* ARFGEF2 (135055174): brefeldin A-inhibited guanine nucleotide-exchange protein [K18442]
* GBF1 (135056346): Golgi-specific brefeldin A-resistance guanine nucleotide exchange factor 1 [K18443]
* WASHC1 (134933765): WASH complex subunit 1 [K18461]
* WASHC5 (134927181): WASH complex subunit 5 [K18464]
* WASHC4 (134932908): WASH complex subunit 4 [K18465]
* VPS26B (134966783): vacuolar protein sorting-associated protein 26A/B [K18466]
* VPS26A (135056427): vacuolar protein sorting-associated protein 26A/B [K18466]
* VPS29 (135066050): vacuolar protein sorting-associated protein 29 [K18467]
* VPS35 (134969829): vacuolar protein sorting-associated protein 35 [K18468]
* ACTR3 (134944308): actin-related protein 3 [K18584]
* SPG21 (134931854): maspardin [K19367]
* WIPF2 (135055560): WAS/WASL-interacting protein [K19475]
* 134969491: vacuolar protein sorting-associated protein IST1 [K19476]
* DNM2 (134936385): dynamin 2 [K23484; EC 3.6.5.5]
* SMAD3 (134931819): mothers against decapentaplegic homolog 3 [K23605]
* WASL (134932606): neural Wiskott-Aldrich syndrome protein [K23612]
